L-proline degradation into L-glutamate in Oncorhynchus tshawytscha

Class: Amino-acid degradation. Proteins placed by automatic annotation (unreviewed entries).

Sub-pathway: L-glutamate from L-proline
Step 2 of 2: L-glutamate gamma-semialdehyde dehydrogenase (EC 1.2.1.88). Genes: ALDH4A1 (A0A8C8D4S1), LOC112254491 (A0A8C8H4J1)
  L-glutamate 5-semialdehyde + NAD(+) + H2O = L-glutamate + NADH + 2 H(+) [RHEA:30235]
